Organism: Cenchrus purpureus
Source: MapMan bin assignment (PLAZA 5.0)

Genes assigned to this bin (2):
- GWHGAORA023301
- GWHGAORA042020

MapMan bin: Cellular respiration > oxidative phosphorylation > NADH dehydrogenase complex > module Q (electron output) > component NQO5
Identifier: 2.4.1.2.2
Parent bin: Cellular respiration > oxidative phosphorylation > NADH dehydrogenase complex > module Q (electron output)
